Transport, Inner Membrane in Anaerolinea thermolimosa IMO 1
Subsystem of EMBL GEMs Anaerolinea thermolimosa IMO 1, a genome-scale metabolic model of Anaerolinea thermolimosa IMO 1. It holds 90 reactions and 36 genes.
The model file names no subsystems; reactions are grouped by the subsystem or pathway that their identifiers have in BiGG, VMH, KEGG or MetaCyc, so a group may be only a fragment of its pathway.

1. 1,2 diacylglycerol transport via flipping (periplasm to cytoplasm, n-C12:0) (12DGR120tipp)
   1,2-Diacyl-sn-glycerol (didodecanoyl, n-C12:0) [periplasm] -> 1,2-Diacyl-sn-glycerol (didodecanoyl, n-C12:0) [cytosol]

2. 1,2 diacylglycerol transport via flipping (periplasm to cytoplasm, n-C14:0) (12DGR140tipp)
   1,2-Diacyl-sn-glycerol (ditetradecanoyl, n-C14:0) [periplasm] -> 1,2-Diacyl-sn-glycerol (ditetradecanoyl, n-C14:0) [cytosol]

3. 1,2 diacylglycerol transport via flipping (periplasm to cytoplasm, n-C14:1) (12DGR141tipp)
   1,2-Diacyl-sn-glycerol (ditetradec-7-enoyl, n-C14:1) [periplasm] -> 1,2-Diacyl-sn-glycerol (ditetradec-7-enoyl, n-C14:1) [cytosol]

4. 1,2 diacylglycerol transport via flipping (periplasm to cytoplasm, n-C16:0) (12DGR160tipp)
   1,2-Diacyl-sn-glycerol (dihexadecanoyl, n-C16:0) [periplasm] -> 1,2-Diacyl-sn-glycerol (dihexadecanoyl, n-C16:0) [cytosol]

5. 1,2 diacylglycerol transport via flipping (periplasm to cytoplasm, n-C16:1) (12DGR161tipp)
   1,2-Diacyl-sn-glycerol (dihexadec-9-enoyl, n-C16:1) [periplasm] -> 1,2-Diacyl-sn-glycerol (dihexadec-9-enoyl, n-C16:1) [cytosol]

6. 1,2 diacylglycerol transport via flipping (periplasm to cytoplasm, n-C18:0) (12DGR180tipp)
   1,2-Diacyl-sn-glycerol (dioctadecanoyl, n-C18:0) [periplasm] -> 1,2-Diacyl-sn-glycerol (dioctadecanoyl, n-C18:0) [cytosol]

7. 1,2 diacylglycerol transport via flipping (periplasm to cytoplasm, n-C18:1) (12DGR181tipp)
   1,2-Diacyl-sn-glycerol (dioctadec-11-enoyl, n-C18:1) [periplasm] -> 1,2-Diacyl-sn-glycerol (dioctadec-11-enoyl, n-C18:1) [cytosol]

8. 2-Acyl-sn-glycero-3-phosphoethanolamine (n-C12:0) transporter via facilitated diffusion (periplasm) (2AGPE120tipp)
   2-Acyl-sn-glycero-3-phosphoethanolamine (n-C12:0) [periplasm] -> 2-Acyl-sn-glycero-3-phosphoethanolamine (n-C12:0) [cytosol]

9. 2-Acyl-sn-glycero-3-phosphoethanolamine (n-C14:0) transporter via facilitated diffusion (periplasm) (2AGPE140tipp)
   2-Acyl-sn-glycero-3-phosphoethanolamine (n-C14:0) [periplasm] -> 2-Acyl-sn-glycero-3-phosphoethanolamine (n-C14:0) [cytosol]

10. 2-Acyl-sn-glycero-3-phosphoethanolamine (n-C14:1) transporter via facilitated diffusion (periplasm) (2AGPE141tipp)
   2-Acyl-sn-glycero-3-phosphoethanolamine (n-C14:1) [periplasm] -> 2-Acyl-sn-glycero-3-phosphoethanolamine (n-C14:1) [cytosol]

11. 2-Acyl-sn-glycero-3-phosphoethanolamine (n-C16:0) transporter via facilitated diffusion (periplasm) (2AGPE160tipp)
   2-Acyl-sn-glycero-3-phosphoethanolamine (n-C16:0) [periplasm] -> 2-Acyl-sn-glycero-3-phosphoethanolamine (n-C16:0) [cytosol]

12. 2-Acyl-sn-glycero-3-phosphoethanolamine (n-C18:0) transporter via facilitated diffusion (periplasm) (2AGPE180tipp)
   2-Acyl-sn-glycero-3-phosphoethanolamine (n-C18:0) [periplasm] -> 2-Acyl-sn-glycero-3-phosphoethanolamine (n-C18:0) [cytosol]

13. 2-Acyl-sn-glycero-3-phosphoethanolamine (n-C18:1) transporter via facilitated diffusion (periplasm) (2AGPE181tipp)
   2-Acyl-sn-glycero-3-phosphoethanolamine (n-C18:1) [periplasm] -> 2-Acyl-sn-glycero-3-phosphoethanolamine (n-C18:1) [cytosol]

14. 2-Acyl-sn-glycero-3-phosphoglycerol (n-C12:0) transporter via facilitated diffusion (periplasm) (2AGPG120tipp)
   2-Acyl-sn-glycero-3-phosphoglycerol (n-C12:0) [periplasm] -> 2-Acyl-sn-glycero-3-phosphoglycerol (n-C12:0) [cytosol]

15. 2-Acyl-sn-glycero-3-phosphoglycerol (n-C14:0) transporter via facilitated diffusion (periplasm) (2AGPG140tipp)
   2-Acyl-sn-glycero-3-phosphoglycerol (n-C14:0) [periplasm] -> 2-Acyl-sn-glycero-3-phosphoglycerol (n-C14:0) [cytosol]

16. 2-Acyl-sn-glycero-3-phosphoglycerol (n-C14:1) transporter via facilitated diffusion (periplasm) (2AGPG141tipp)
   2-Acyl-sn-glycero-3-phosphoglycerol (n-C14:1) [periplasm] -> 2-Acyl-sn-glycero-3-phosphoglycerol (n-C14:1) [cytosol]

17. 2-Acyl-sn-glycero-3-phosphoglycerol (n-C16:0) transporter via facilitated diffusion (periplasm) (2AGPG160tipp)
   2-Acyl-sn-glycero-3-phosphoglycerol (n-C16:0) [periplasm] -> 2-Acyl-sn-glycero-3-phosphoglycerol (n-C16:0) [cytosol]

18. 2-Acyl-sn-glycero-3-phosphoglycerol (n-C16:1) transporter via facilitated diffusion (periplasm) (2AGPG161tipp)
   2-Acyl-sn-glycero-3-phosphoglycerol (n-C16:1) [periplasm] -> 2-Acyl-sn-glycero-3-phosphoglycerol (n-C16:1) [cytosol]

19. 2-Acyl-sn-glycero-3-phosphoglycerol (n-C18:1) transporter via facilitated diffusion (periplasm) (2AGPG181tipp)
   2-Acyl-sn-glycero-3-phosphoglycerol (n-C18:1) [periplasm] -> 2-Acyl-sn-glycero-3-phosphoglycerol (n-C18:1) [cytosol]

20. 2DHGLCNkt tpp (2DHGLCNkt_tpp)
   H+ [periplasm] + 2-Dehydro-D-gluconate [periplasm] -> H+ [cytosol] + 2-Dehydro-D-gluconate [cytosol]

21. 3,4DHBZ1t LPAREN pp RPAREN (3_4DHBZ1t_pp)
   H+ [periplasm] + 3,4-Dihydroxybenzoate [periplasm] <-> H+ [cytosol] + 3,4-Dihydroxybenzoate [cytosol]
   Genes: WP_062191755.1

22. D-alanyl-D-alanine (DalaDala) transport via ABC system (periplasm) (ALAALAabcpp)
   ATP [cytosol] + H2O [cytosol] + D-Alanyl-D-alanine [periplasm] -> ADP [cytosol] + D-Alanyl-D-alanine [cytosol] + H+ [cytosol] + Phosphate [cytosol]
   Genes: WP_062189464.1 and WP_062195578.1 and WP_062195581.1 and WP_084001570.1 and WP_084001573.1

23. Arsenite transporter via sodium antiport (periplasm) (ASO3t4pp)
   Arsenite [cytosol] + Sodium [periplasm] -> Sodium [cytosol] + Arsenite [periplasm]
   Genes: WP_062193974.1

24. Arsenite efflux via ATP hydrolysis (periplasm) (ASO3t8pp), EC 3.6.3.16
   Arsenite [cytosol] + ATP [cytosol] + H2O [cytosol] -> ADP [cytosol] + H+ [cytosol] + Phosphate [cytosol] + Arsenite [periplasm]
   Genes: WP_062192953.1

25. Butyrate transport via proton symport, reversible (periplasm) (BUTt2rpp)
   Butyrate (n-C4:0) [periplasm] + H+ [periplasm] <-> Butyrate (n-C4:0) [cytosol] + H+ [cytosol]

26. Calcium transport via ABC system (periplasm) (CA2abcpp), EC 3.6.3.8
   ATP [cytosol] + H2O [cytosol] + Calcium [periplasm] -> ADP [cytosol] + Calcium [cytosol] + H+ [cytosol] + Phosphate [cytosol]
   Genes: WP_084001706.1

27. L-Cysteinylglycine (Cys-Gly) transport via ABC system (periplasm) (CGLYabcpp)
   ATP [cytosol] + H2O [cytosol] + Cys-Gly [periplasm] -> ADP [cytosol] + Cys-Gly [cytosol] + H+ [cytosol] + Phosphate [cytosol]
   Genes: WP_062189464.1 and WP_062195578.1 and WP_062195581.1 and WP_084001570.1 and WP_084001573.1

28. CO2 transporter via diffusion (periplasm) (CO2tpp)
   CO2 [periplasm] <-> CO2 [cytosol]
   Genes: none (spontaneous)

29. M-diaminopimelic acid ABC transport (periplasm) (DAPabcpp)
   ATP [cytosol] + H2O [cytosol] + Meso-2,6-Diaminoheptanedioate [periplasm] -> Meso-2,6-Diaminoheptanedioate [cytosol] + ADP [cytosol] + H+ [cytosol] + Phosphate [cytosol]

30. D-lactate transport via proton symport (periplasm) (D_LACt2pp)
   H+ [periplasm] + D-Lactate [periplasm] <-> H+ [cytosol] + D-Lactate [cytosol]
   Genes: WP_062195622.1

31. Ethanol reversible transport via diffusion (periplasm) (ETOHtrpp)
   Ethanol [periplasm] <-> Ethanol [cytosol]
   Genes: none (spontaneous)

32. Iron (II) transport via ABC system (GTP) (periplasm) (FE2Gabcpp)
   GTP [cytosol] + H2O [cytosol] + Fe2+ [periplasm] -> Fe2+ [cytosol] + GDP [cytosol] + H+ [cytosol] + Phosphate [cytosol]
   Genes: WP_062194061.1

33. Iron (III) transport via ABC system (GTP) (periplasm) (FE3Gabcpp)
   GTP [cytosol] + H2O [cytosol] + Fe3+ [periplasm] -> Fe3+ [cytosol] + GDP [cytosol] + H+ [cytosol] + Phosphate [cytosol]
   Genes: WP_062194061.1

34. Sn-glycerol-3-phosphoethanolamine transport via ABC system (periplasm) (G3PEabcpp)
   ATP [cytosol] + H2O [cytosol] + Sn-Glycero-3-phosphoethanolamine [periplasm] -> ADP [cytosol] + Sn-Glycero-3-phosphoethanolamine [cytosol] + H+ [cytosol] + Phosphate [cytosol]

35. D-galactose transport via ABC system (periplasm) (GALabcpp), EC 3.6.3.17
   ATP [cytosol] + H2O [cytosol] + D-Galactose [periplasm] -> ADP [cytosol] + D-Galactose [cytosol] + H+ [cytosol] + Phosphate [cytosol]
   Genes: (WP_062190930.1 and WP_062190933.1 and WP_084001222.1 and WP_084001223.1) or (WP_062190933.1 and WP_084001222.1 and WP_084001223.1 and WP_084001532.1)

36. L-galactonate transport via proton symport (periplasm) (GALCTNLt2pp)
   L-Galactonate [periplasm] + H+ [periplasm] -> L-Galactonate [cytosol] + H+ [cytosol]
   Genes: WP_062191724.1

37. D-galacturonate transport via proton symport, reversible (periplasm) (GALURt2rpp)
   D-Galacturonate [periplasm] + H+ [periplasm] <-> D-Galacturonate [cytosol] + H+ [cytosol]
   Genes: WP_062192904.1

38. D-glucuronate transport via proton symport, reversible (periplasm) (GLCURt2rpp)
   D-Glucuronate [periplasm] + H+ [periplasm] <-> D-Glucuronate [cytosol] + H+ [cytosol]
   Genes: WP_062192904.1

39. L-glutamate transport via proton symport, reversible (periplasm) (GLUt2rpp)
   L-Glutamate [periplasm] + H+ [periplasm] <-> L-Glutamate [cytosol] + H+ [cytosol]

40. Glycolate transport via proton symport, reversible (periplasm) (GLYCLTt2rpp)
   Glycolate [periplasm] + H+ [periplasm] <-> Glycolate [cytosol] + H+ [cytosol]
   Genes: WP_062195622.1

41. Glycerol transport via channel (periplasm) (GLYCtpp)
   Glycerol [cytosol] <-> Glycerol [periplasm]
   Genes: none (spontaneous)

42. H2O transport via diffusion (periplasm) (H2Otpp)
   H2O [periplasm] <-> H2O [cytosol]
   Genes: none (spontaneous)

43. Hydrogen transport diffusion (periplasm) (H2tpp)
   H2 [periplasm] <-> H2 [cytosol]
   Genes: none (spontaneous)

44. Hexanoate transport via proton symport, reversible (periplasm) (HEXt2rpp)
   H+ [periplasm] + Hexanoate (n-C6:0) [periplasm] <-> H+ [cytosol] + Hexanoate (n-C6:0) [cytosol]

45. L-lactate reversible transport via proton symport (periplasm) (L_LACt2rpp)
   H+ [periplasm] + L-Lactate [periplasm] <-> H+ [cytosol] + L-Lactate [cytosol]
   Genes: WP_062195622.1

46. L-lysine transport in via proton symport (periplasm) (LYSt2pp)
   H+ [periplasm] + L-Lysine [periplasm] -> H+ [cytosol] + L-Lysine [cytosol]

47. 2-O-alpha-mannosyl-D-glycerate transport via PEP:Pyr PTS (periplasm) (MANGLYCptspp)
   Phosphoenolpyruvate [cytosol] + 2(alpha-D-Mannosyl)-D-glycerate [periplasm] -> 2(alpha-D-Mannosyl-6-phosphate)-D-glycerate [cytosol] + Pyruvate [cytosol]

48. Methanol reversible transport via diffusion (periplasm) (MEOHtrpp)
   Methanol [periplasm] <-> Methanol [cytosol]
   Genes: none (spontaneous)

49. Manganese (Mn+2) transport in via proton symport (periplasm) (MNt2pp)
   H+ [periplasm] + Mn2+ [periplasm] -> H+ [cytosol] + Mn2+ [cytosol]
   Genes: WP_084001708.1 or (WP_062195434.1 and WP_062195435.1 and WP_062195436.1)

50. Oxalate:Formate antiporter (periplasm) (OXFOt4pp)
   Formate [cytosol] + Oxalate [periplasm] <-> Oxalate [cytosol] + Formate [periplasm]

51. Phosphatidate transport via ABC system (n-C12:0, periplasm) (PA120abcpp)
   ATP [cytosol] + H2O [cytosol] + 1,2-didodecanoyl-sn-glycerol 3-phosphate [cytosol] -> ADP [cytosol] + H+ [cytosol] + Phosphate [cytosol] + 1,2-didodecanoyl-sn-glycerol 3-phosphate [periplasm]
   Genes: WP_062192684.1 or WP_062193369.1 or WP_062195209.1 or WP_062195521.1

52. Phosphatidate transport via ABC system (n-C14:0, periplasm) (PA140abcpp)
   ATP [cytosol] + H2O [cytosol] + 1,2-ditetradecanoyl-sn-glycerol 3-phosphate [cytosol] -> ADP [cytosol] + H+ [cytosol] + Phosphate [cytosol] + 1,2-ditetradecanoyl-sn-glycerol 3-phosphate [periplasm]
   Genes: WP_062192684.1 or WP_062193369.1 or WP_062195209.1 or WP_062195521.1

53. Phosphatidate transport via ABC system (n-C14:1, periplasm) (PA141abcpp)
   ATP [cytosol] + H2O [cytosol] + 1,2-ditetradec-7-enoyl-sn-glycerol 3-phosphate [cytosol] -> ADP [cytosol] + H+ [cytosol] + Phosphate [cytosol] + 1,2-ditetradec-7-enoyl-sn-glycerol 3-phosphate [periplasm]
   Genes: WP_062192684.1 or WP_062193369.1 or WP_062195209.1 or WP_062195521.1

54. Phosphatidate transport via ABC system (n-C16:0, periplasm) (PA160abcpp)
   ATP [cytosol] + H2O [cytosol] + 1,2-dihexadecanoyl-sn-glycerol 3-phosphate [cytosol] -> ADP [cytosol] + H+ [cytosol] + Phosphate [cytosol] + 1,2-dihexadecanoyl-sn-glycerol 3-phosphate [periplasm]
   Genes: WP_062192684.1 or WP_062193369.1 or WP_062195209.1 or WP_062195521.1

55. Phosphatidate transport via ABC system (n-C16:1, periplasm) (PA161abcpp)
   ATP [cytosol] + H2O [cytosol] + 1,2-dihexadec-9-enoyl-sn-glycerol 3-phosphate [cytosol] -> ADP [cytosol] + H+ [cytosol] + Phosphate [cytosol] + 1,2-dihexadec-9-enoyl-sn-glycerol 3-phosphate [periplasm]
   Genes: WP_062192684.1 or WP_062193369.1 or WP_062195209.1 or WP_062195521.1

56. Phosphatidate transport via ABC system (n-C18:0, periplasm) (PA180abcpp)
   ATP [cytosol] + H2O [cytosol] + 1,2-dioctadecanoyl-sn-glycerol 3-phosphate [cytosol] -> ADP [cytosol] + H+ [cytosol] + Phosphate [cytosol] + 1,2-dioctadecanoyl-sn-glycerol 3-phosphate [periplasm]
   Genes: WP_062192684.1 or WP_062193369.1 or WP_062195209.1 or WP_062195521.1

57. Phosphatidate transport via ABC system (n-C18:1, periplasm) (PA181abcpp)
   ATP [cytosol] + H2O [cytosol] + 1,2-dioctadec-11-enoyl-sn-glycerol 3-phosphate [cytosol] -> ADP [cytosol] + H+ [cytosol] + Phosphate [cytosol] + 1,2-dioctadec-11-enoyl-sn-glycerol 3-phosphate [periplasm]
   Genes: WP_062192684.1 or WP_062193369.1 or WP_062195209.1 or WP_062195521.1

58. Phosphatidylethanolamine transport via ABC system (n-C12:0, periplasm) (PE120abcpp)
   ATP [cytosol] + H2O [cytosol] + Phosphatidylethanolamine (didodecanoyl, n-C12:0) [cytosol] -> ADP [cytosol] + H+ [cytosol] + Phosphate [cytosol] + Phosphatidylethanolamine (didodecanoyl, n-C12:0) [periplasm]
   Genes: WP_062192684.1 or WP_062193369.1 or WP_062195209.1 or WP_062195521.1

59. Phosphatidylethanolamine transport via ABC system (n-C14:0, periplasm) (PE140abcpp)
   ATP [cytosol] + H2O [cytosol] + Phosphatidylethanolamine (ditetradecanoyl, n-C14:0) [cytosol] -> ADP [cytosol] + H+ [cytosol] + Phosphate [cytosol] + Phosphatidylethanolamine (ditetradecanoyl, n-C14:0) [periplasm]
   Genes: WP_062192684.1 or WP_062193369.1 or WP_062195209.1 or WP_062195521.1

60. Phosphatidylethanolamine transport via ABC system (n-C14:1, periplasm) (PE141abcpp)
   ATP [cytosol] + H2O [cytosol] + Phosphatidylethanolamine (ditetradec-7-enoyl, n-C14:1) [cytosol] -> ADP [cytosol] + H+ [cytosol] + Phosphate [cytosol] + Phosphatidylethanolamine (ditetradec-7-enoyl, n-C14:1) [periplasm]
   Genes: WP_062192684.1 or WP_062193369.1 or WP_062195209.1 or WP_062195521.1

61. Phosphatidylethanolamine transport via ABC system (n-C16:0, periplasm) (PE160abcpp)
   ATP [cytosol] + H2O [cytosol] + Phosphatidylethanolamine (dihexadecanoyl, n-C16:0) [cytosol] -> ADP [cytosol] + H+ [cytosol] + Phosphate [cytosol] + Phosphatidylethanolamine (dihexadecanoyl, n-C16:0) [periplasm]
   Genes: WP_062192684.1 or WP_062193369.1 or WP_062195209.1 or WP_062195521.1

62. Phosphatidylethanolamine transport via ABC system (n-C16:1, periplasm) (PE161abcpp)
   ATP [cytosol] + H2O [cytosol] + Phosphatidylethanolamine (dihexadec-9enoyl, n-C16:1) [cytosol] -> ADP [cytosol] + H+ [cytosol] + Phosphate [cytosol] + Phosphatidylethanolamine (dihexadec-9enoyl, n-C16:1) [periplasm]
   Genes: WP_062192684.1 or WP_062193369.1 or WP_062195209.1 or WP_062195521.1

63. Phosphatidylethanolamine transport via ABC system (n-C18:0, periplasm) (PE180abcpp)
   ATP [cytosol] + H2O [cytosol] + Phosphatidylethanolamine (dioctadecanoyl, n-C18:0) [cytosol] -> ADP [cytosol] + H+ [cytosol] + Phosphate [cytosol] + Phosphatidylethanolamine (dioctadecanoyl, n-C18:0) [periplasm]
   Genes: WP_062192684.1 or WP_062193369.1 or WP_062195209.1 or WP_062195521.1

64. Phosphatidylethanolamine transport via ABC system (n-C18:1, periplasm) (PE181abcpp)
   ATP [cytosol] + H2O [cytosol] + Phosphatidylethanolamine (dioctadec-11-enoyl, n-C18:1) [cytosol] -> ADP [cytosol] + H+ [cytosol] + Phosphate [cytosol] + Phosphatidylethanolamine (dioctadec-11-enoyl, n-C18:1) [periplasm]
   Genes: WP_062192684.1 or WP_062193369.1 or WP_062195209.1 or WP_062195521.1

65. Phosphatidylglycerol transport via ABC system (n-C12:0, periplasm) (PG120abcpp)
   ATP [cytosol] + H2O [cytosol] + Phosphatidylglycerol (didodecanoyl, n-C12:0) [cytosol] -> ADP [cytosol] + H+ [cytosol] + Phosphate [cytosol] + Phosphatidylglycerol (didodecanoyl, n-C12:0) [periplasm]
   Genes: WP_062192684.1 or WP_062193369.1 or WP_062195209.1 or WP_062195521.1

66. Phosphatidylglycerol transport via ABC system (n-C14:0, periplasm) (PG140abcpp)
   ATP [cytosol] + H2O [cytosol] + Phosphatidylglycerol (ditetradecanoyl, n-C14:0) [cytosol] -> ADP [cytosol] + H+ [cytosol] + Phosphate [cytosol] + Phosphatidylglycerol (ditetradecanoyl, n-C14:0) [periplasm]
   Genes: WP_062192684.1 or WP_062193369.1 or WP_062195209.1 or WP_062195521.1

67. Phosphatidylglycerol transport via ABC system (n-C14:1, periplasm) (PG141abcpp)
   ATP [cytosol] + H2O [cytosol] + Phosphatidylglycerol (ditetradec-7-enoyl, n-C14:1) [cytosol] -> ADP [cytosol] + H+ [cytosol] + Phosphate [cytosol] + Phosphatidylglycerol (ditetradec-7-enoyl, n-C14:1) [periplasm]
   Genes: WP_062192684.1 or WP_062193369.1 or WP_062195209.1 or WP_062195521.1

68. Phosphatidylglycerol transport via ABC system (n-C16:0, periplasm) (PG160abcpp)
   ATP [cytosol] + H2O [cytosol] + Phosphatidylglycerol (dihexadecanoyl, n-C16:0) [cytosol] -> ADP [cytosol] + H+ [cytosol] + Phosphate [cytosol] + Phosphatidylglycerol (dihexadecanoyl, n-C16:0) [periplasm]
   Genes: WP_062192684.1 or WP_062193369.1 or WP_062195209.1 or WP_062195521.1

69. Phosphatidylglycerol transport via ABC system (n-C16:1, periplasm) (PG161abcpp)
   ATP [cytosol] + H2O [cytosol] + Phosphatidylglycerol (dihexadec-9-enoyl, n-C16:1) [cytosol] -> ADP [cytosol] + H+ [cytosol] + Phosphate [cytosol] + Phosphatidylglycerol (dihexadec-9-enoyl, n-C16:1) [periplasm]
   Genes: WP_062192684.1 or WP_062193369.1 or WP_062195209.1 or WP_062195521.1

70. Phosphatidylglycerol transport via ABC system (n-C18:1, periplasm) (PG181abcpp)
   ATP [cytosol] + H2O [cytosol] + Phosphatidylglycerol (dioctadec-11-enoyl, n-C18:1) [cytosol] -> ADP [cytosol] + H+ [cytosol] + Phosphate [cytosol] + Phosphatidylglycerol (dioctadec-11-enoyl, n-C18:1) [periplasm]
   Genes: WP_062192684.1 or WP_062193369.1 or WP_062195209.1 or WP_062195521.1

71. Phosphatidylglycerophosphate transport via ABC system (n-C14:0, periplasm) (PGP140abcpp)
   ATP [cytosol] + H2O [cytosol] + Phosphatidylglycerophosphate (ditetradecanoyl, n-C14:0) [cytosol] -> ADP [cytosol] + H+ [cytosol] + Phosphate [cytosol] + Phosphatidylglycerophosphate (ditetradecanoyl, n-C14:0) [periplasm]
   Genes: WP_062192684.1 or WP_062193369.1 or WP_062195209.1 or WP_062195521.1

72. Phosphatidylglycerophosphate transport via ABC system (n-C14:1, periplasm) (PGP141abcpp)
   ATP [cytosol] + H2O [cytosol] + Phosphatidylglycerophosphate (ditetradec-7-enoyl, n-C14:1) [cytosol] -> ADP [cytosol] + H+ [cytosol] + Phosphate [cytosol] + Phosphatidylglycerophosphate (ditetradec-7-enoyl, n-C14:1) [periplasm]
   Genes: WP_062192684.1 or WP_062193369.1 or WP_062195209.1 or WP_062195521.1

73. Phosphatidylglycerophosphate transport via ABC system (n-C16:1, periplasm) (PGP161abcpp)
   ATP [cytosol] + H2O [cytosol] + Phosphatidylglycerophosphate (dihexadec-9-enoyl, n-C16:1) [cytosol] -> ADP [cytosol] + H+ [cytosol] + Phosphate [cytosol] + Phosphatidylglycerophosphate (dihexadec-9-enoyl, n-C16:1) [periplasm]
   Genes: WP_062192684.1 or WP_062193369.1 or WP_062195209.1 or WP_062195521.1

74. Phosphatidylglycerophosphate transport via ABC system (n-C18:1, periplasm) (PGP181abcpp)
   ATP [cytosol] + H2O [cytosol] + Phosphatidylglycerophosphate (dioctadec-11-enoyl, n-C18:1) [cytosol] -> ADP [cytosol] + H+ [cytosol] + Phosphate [cytosol] + Phosphatidylglycerophosphate (dioctadec-11-enoyl, n-C18:1) [periplasm]
   Genes: WP_062192684.1 or WP_062193369.1 or WP_062195209.1 or WP_062195521.1

75. Inorganic diphosphatase (one proton translocation) (periplasm) (PPA_1pp), EC 3.6.1.1
   H2O [cytosol] + Diphosphate [cytosol] -> 2 Phosphate [cytosol] + H+ [periplasm]
   Genes: WP_084001258.1

76. Na+/Propionate symporter (periplasm) (PPAt4pp)
   Sodium [periplasm] + Propionate (n-C3:0) [periplasm] -> Sodium [cytosol] + Propionate (n-C3:0) [cytosol]

77. L-Prolinylglycine (Pro-Gly) transport via ABC system (periplasm) (PROGLYabcpp)
   ATP [cytosol] + H2O [cytosol] + L-Prolinylglycine [periplasm] -> ADP [cytosol] + H+ [cytosol] + Phosphate [cytosol] + L-Prolinylglycine [cytosol]
   Genes: WP_062189464.1 and WP_062195578.1 and WP_062195581.1 and WP_084001570.1 and WP_084001573.1

78. Putrescine transport via ABC system (periplasm) (PTRCabcpp), EC 3.6.3.31
   ATP [cytosol] + H2O [cytosol] + Putrescine [periplasm] -> ADP [cytosol] + H+ [cytosol] + Phosphate [cytosol] + Putrescine [cytosol]
   Genes: WP_084001420.1

79. D-ribose transport via ABC system (periplasm) (RIBabcpp), EC 3.6.3.17
   ATP [cytosol] + H2O [cytosol] + D-Ribose [periplasm] -> ADP [cytosol] + H+ [cytosol] + Phosphate [cytosol] + D-Ribose [cytosol]
   Genes: WP_062194742.1 or (WP_062190930.1 and WP_062190933.1 and WP_084001222.1) or (WP_062190930.1 and WP_062190933.1 and WP_084001222.1 and WP_084001223.1) or (WP_062190933.1 and WP_084001222.1 and WP_084001223.1 and WP_084001532.1)

80. L-tyrosine reversible transport via proton symport (periplasm) (TYRt2rpp)
   H+ [periplasm] + L-Tyrosine [periplasm] <-> H+ [cytosol] + L-Tyrosine [cytosol]
   Genes: WP_062195878.1 or WP_062195948.1

81. UHBZ1t LPAREN pp RPAREN (UHBZ1t_pp)
   H+ [periplasm] + 4-Hydroxybenzoate [periplasm] <-> 4-Hydroxybenzoate [cytosol] + H+ [cytosol]
   Genes: WP_062191755.1

82. Arsenate reversible transport via symport (periplasm) (ASO4rt2rpp)
   H+ [periplasm] + Arsenate [periplasm] <-> Arsenate [cytosol] + H+ [cytosol]

83. Arsenate transporter via sodium antiport (periplasm) (ASO4t4pp)
   Arsenate [cytosol] + Sodium [periplasm] -> Sodium [cytosol] + Arsenate [periplasm]
   Genes: WP_062193974.1

84. L-cysteine export via ABC system (cytoplasm to periplasm) (CYSabc2pp), EC 3.6.3.21
   ATP [cytosol] + L-Cysteine [cytosol] + H2O [cytosol] -> ADP [cytosol] + H+ [cytosol] + Phosphate [cytosol] + L-Cysteine [periplasm]
   Genes: WP_062192029.1 and WP_084001283.1

85. L-cysteine uptake via ABC system (periplasm) (CYSabcpp), EC 3.6.3.21
   ATP [cytosol] + H2O [cytosol] + L-Cysteine [periplasm] -> ADP [cytosol] + L-Cysteine [cytosol] + H+ [cytosol] + Phosphate [cytosol]

86. L-cysteine export via facilitated transport (CYStpp)
   L-Cysteine [cytosol] -> L-Cysteine [periplasm]
   Genes: WP_084001254.1

87. D-arabinose transport via ABC system (periplasm) (DARBabcpp)
   ATP [cytosol] + H2O [cytosol] + D Arabinose [periplasm] -> ADP [cytosol] + H+ [cytosol] + Phosphate [cytosol] + D Arabinose [cytosol]

88. D-arabinose transport via proton antiport (periplasm) (DARBt3ipp)
   H+ [periplasm] + D Arabinose [cytosol] -> H+ [cytosol] + D Arabinose [periplasm]
   Genes: WP_062192765.1

89. Glutathione export via ABC system (cytoplasm to periplasm) (GTHRDabc2pp)
   ATP [cytosol] + Reduced glutathione [cytosol] + H2O [cytosol] -> ADP [cytosol] + H+ [cytosol] + Phosphate [cytosol] + Reduced glutathione [periplasm]
   Genes: WP_062191601.1 or (WP_062192029.1 and WP_084001283.1)

90. Reduced glutathione via ABC system (periplasm) (GTHRDabcpp)
   ATP [cytosol] + H2O [cytosol] + Reduced glutathione [periplasm] -> ADP [cytosol] + Reduced glutathione [cytosol] + H+ [cytosol] + Phosphate [cytosol]

Genes: WP_062191755.1, WP_062189464.1, WP_062195578.1, WP_062195581.1, WP_084001570.1, WP_084001573.1, WP_062193974.1, WP_062192953.1, WP_084001706.1, WP_062192029.1, WP_084001283.1, WP_084001254.1, WP_062192765.1, WP_062195622.1, WP_062194061.1, WP_062190930.1, WP_062190933.1, WP_084001222.1, WP_084001223.1, WP_084001532.1, WP_062191724.1, WP_062192904.1, WP_062191601.1, WP_084001708.1, WP_062195434.1, WP_062195435.1, WP_062195436.1, WP_062192684.1, WP_062193369.1, WP_062195209.1, WP_062195521.1, WP_084001258.1, WP_084001420.1, WP_062194742.1, WP_062195878.1, WP_062195948.1